MapMan bin: Protein modification > glycosylation > N-linked glycosylation > complex N-glycan maturation > beta-1,3-galactosyltransferase
Species: Daucus carota
Database: MapMan bin assignment (PLAZA 5.0)
Identifier: 18.1.1.6.9
Parent bin: Protein modification > glycosylation > N-linked glycosylation > complex N-glycan maturation

Genes assigned to this bin (3):
- DCAR_011094
- DCAR_027416
- DCAR_031016
